Methylamine degradation in Nocardioides euryhalodurans

Class: One-carbon metabolism. Proteins placed by automatic annotation (unreviewed entries).

Other members. Genes: EXE57_17575 (A0A4P7GP56)
